Pentose and glucuronate interconversions in Acetobacter sp. CAG:977 (metagenomic species pangenome msp_0895)
Subsystem of Gut microbiome atlas model msp_0895, a genome-scale metabolic model of Acetobacter sp. CAG:977 (metagenomic species pangenome msp_0895). It holds 6 reactions.
The model file names no subsystems; reactions are grouped by the subsystem or pathway that their identifiers have in BiGG, VMH, KEGG or MetaCyc, so a group may be only a fragment of its pathway.

1. 2,5-dioxopentanoate:NADP+ 5-oxidoreductase, EC 1.2.1.26
   H2O + NADP + 2,5-Dioxopentanoate => NADPH + 2-Oxoglutarate + 2 H+  (cytosol)

2. UTP:alpha-D-glucose-1-phosphate uridylyltransferase, EC 2.7.7.9
   UTP + Glucose-1-phosphate <=> PPi + UDP-glucose  (cytosol)

3. UDPglucose:NAD+ oxidoreductase, EC 1.1.1.22
   H2O + 2 NAD + UDP-glucose => 2 NADH + 3 H+ + UDPglucuronate  (cytosol)

4. D-xylose:NADP+ 1-oxidoreductase, EC 1.1.1.179
   NADP + Xylose <=> NADPH + H+ + D-Xylonolactone  (cytosol)

5. Ribitol:NAD+ 2-oxidoreductase, EC 1.1.1.56
   NADH + H+ + D-Ribulose => NAD + Ribitol  (cytosol)

6. Xylitol:NADP+ 4-oxidoreductase (L-xylulose-forming), EC 1.1.1.10
   NADPH + H+ + L-Lyxulose => NADP + Xylitol  (cytosol)